Pathway: Aminoacyl-tRNA biosynthesis - Andrographis paniculata
KEGG pathway apan00970
Organism: Andrographis paniculata (Eukaryotes > Plants > Eudicots > Acanthus family)
Derived from the reference map by orthology, which does not show that the pathway is active here.
Class: Genetic Information Processing > Translation

Reactions:
L-Asparaginyl-tRNA(Asn) => L-Aspartyl-tRNA(Asn). L-Asparaginyl-tRNA(Asn) + L-Glutamate + Orthophosphate + ADP <=> L-Aspartyl-tRNA(Asn) + L-Glutamine + ATP + H2O (R04212, EC 6.3.5.6). Catalysed by aspartyl-tRNA(Asn)/glutamyl-tRNA(Gln) amidotransferase subunit A: 127240267; aspartyl-tRNA(Asn)/glutamyl-tRNA(Gln) amidotransferase subunit B: 127262418; aspartyl-tRNA(Asn)/glutamyl-tRNA(Gln) amidotransferase subunit C: 127265753.
Glutaminyl-tRNA => L-Glutamyl-tRNA(Gln). Glutaminyl-tRNA + L-Glutamate + Orthophosphate + ADP <=> L-Glutamyl-tRNA(Gln) + L-Glutamine + ATP + H2O (R03905, EC 6.3.5.7). Catalysed by aspartyl-tRNA(Asn)/glutamyl-tRNA(Gln) amidotransferase subunit A: 127240267; aspartyl-tRNA(Asn)/glutamyl-tRNA(Gln) amidotransferase subunit B: 127262418; aspartyl-tRNA(Asn)/glutamyl-tRNA(Gln) amidotransferase subunit C: 127265753.
L-Glutamate => L-Glutamyl-tRNA(Glu). tRNA(Glu) + L-Glutamate + ATP <=> L-Glutamyl-tRNA(Glu) + Diphosphate + AMP (R05578, EC 6.1.1.17). Catalysed by glutamyl-tRNA synthetase: 127247675, 127253582, 127262488.
